# Protein biosynthesis > ribosome biogenesis > small ribosomal subunit (SSU) > SSU processome > pre-40S ribosomal subunit nuclear assembly > assembly factor (UTP11)

Organism: Dioscorea dumetorum
Source: MapMan bin assignment (PLAZA 5.0)

Genes assigned to this bin (2):
- DDU784G0032
- DDU801G0392

Identifier: 17.1.3.2.1.12
Parent bin: Protein biosynthesis > ribosome biogenesis > small ribosomal subunit (SSU) > SSU processome > pre-40S ribosomal subunit nuclear assembly
